# Cntln
Organism: Mus musculus (translated from human by orthology)
Identifier: A2AM05
Protein name: Centlein

Regulation collected from pathway and interaction resources:
1. Binding partners, no direction known: Las2 [HINT, HuRI; PMID 33961781]